Lipopolysaccharide Biosynthesis / Recycling in Gloeothece verrucosa PCC 7822
Subsystem of KBase model GCF_000147335.1, a genome-scale metabolic model of Gloeothece verrucosa PCC 7822. It holds 10 reactions.
The model file names no subsystems; reactions are grouped by the subsystem or pathway that their identifiers have in BiGG, VMH, KEGG or MetaCyc, so a group may be only a fragment of its pathway.

1. LPS heptose kinase I (LPS core synthesis) (rxn08708_c0)
   ATP + heptosyl-heptosyl-kdo2-lipidA -> ADP + 4 H+ + phospho-heptosyl-heptosyl-kdo2-lipidA  (cytosol)

2. heptosyltransferase III (LPS core synthesis) (rxn08712_c0)
   ADP-L-glycero-D-manno-heptose + phospho-heptosyl-heptosyl-kdo2-lipidA -> ADP + heptosyl-phospho-heptosyl-heptosyl-kdo2-lipidA  (cytosol)

3. LPS heptose kinase II (LPS core synthesis) (rxn08709_c0)
   ATP + heptosyl-phospho-heptosyl-heptosyl-kdo2-lipidA -> ADP + H+ + phospho-heptosyl-phospho-heptosyl-heptosyl-kdo2-lipidA  (cytosol)

4. 3-deoxy-D-manno-octulosonic acid transferase III (LPS core biosynthesis) (rxn08954_c0)
   CMP-KDO + phospho-heptosyl-phospho-heptosyl-heptosyl-kdo2-lipidA -> CMP + H+ + kdo-phospho-heptosyl-phospho-heptosyl-heptosyl-kdo2-lipidA  (cytosol)

5. rhamnosyltransferase I (LPS core biosynthesis) (rxn09225_c0)
   4 H+ + dTDP-rhamnose + kdo-phospho-heptosyl-phospho-heptosyl-heptosyl-kdo2-lipidA -> dTDP + inner core oligosaccharide lipid A  (cytosol)

6. glucosyltransferase I (LPS core synthesis) (rxn08618_c0)
   UDP-glucose + inner core oligosaccharide lipid A -> UDP + 4 H+ + glucosyl-inner core oligosaccharide lipid A  (cytosol)

7. galactosyltransferase I (LPS core synthesis) (rxn08583_c0)
   UDP-glucose + glucosyl-inner core oligosaccharide lipid A -> UDP + galactosyl-glucosyl-inner core oligosaccharide lipid A  (cytosol)

8. glucosyltransferase II (LPS core synthesis) (rxn08619_c0)
   UDP-glucose + galactosyl-glucosyl-inner core oligosaccharide lipid A -> UDP + glucosyl-galactosyl-glucosyl-inner core oligosaccharide lipid A  (cytosol)

9. glucosyltransferase III (LPS core synthesis) (rxn08620_c0)
   UDP-glucose + glucosyl-galactosyl-glucosyl-inner core oligosaccharide lipid A -> UDP + glucosyl-glucosyl-galactosyl-glucosyl-inner core oligosaccharide lipid A  (cytosol)

10. heptosyltransferase IV (LPS core synthesis) (rxn08713_c0)
   ADP-L-glycero-D-manno-heptose + glucosyl-glucosyl-galactosyl-glucosyl-inner core oligosaccharide lipid A -> ADP + core oligosaccharide lipid A  (cytosol)